DNA damage response > base excision repair (BER) > apurinic/apyrimidinic (AP) endonuclease activities
Helianthus annuus, MapMan bin assignment (PLAZA 5.0)

Identifier: 14.5.10
Parent bin: DNA damage response > base excision repair (BER)
Child terms with annotated genes: DNA damage response > base excision repair (BER) > apurinic/apyrimidinic (AP) endonuclease activities > AP-endonuclease (APE1) (1); DNA damage response > base excision repair (BER) > apurinic/apyrimidinic (AP) endonuclease activities > AP-endonuclease (APE2) (1); DNA damage response > base excision repair (BER) > apurinic/apyrimidinic (AP) endonuclease activities > AP-endonuclease (ARP) (1)

DNA damage response > base excision repair (BER) > apurinic/apyrimidinic (AP) endonuclease activities > AP-endonuclease (APE1) (1):
- HanXRQChr09g0272791

DNA damage response > base excision repair (BER) > apurinic/apyrimidinic (AP) endonuclease activities > AP-endonuclease (APE2) (1):
- HanXRQChr09g0256711

DNA damage response > base excision repair (BER) > apurinic/apyrimidinic (AP) endonuclease activities > AP-endonuclease (ARP) (1):
- HanXRQChr10g0298661
